Organism: Oryza meridionalis
Source: PlantRegMap
Method: promoter scan with the factor's binding motif, no further support

Genes with the motif in their promoter (1425):
LSM5 MED4 NCRNA_1061 NCRNA_1151 NCRNA_1167 NCRNA_1228 NCRNA_1313 NCRNA_1316 NCRNA_1326 NCRNA_1336 NCRNA_1352 NCRNA_1380 NCRNA_1386 NCRNA_1392 NCRNA_1400 NCRNA_1424 NCRNA_1425 NCRNA_166 NCRNA_1674 NCRNA_1744 NCRNA_1881 NCRNA_1885 NCRNA_1887 NCRNA_1913 NCRNA_1917
NCRNA_2047 NCRNA_2060 NCRNA_2068 NCRNA_255 NCRNA_347 NCRNA_466 NCRNA_479 NCRNA_545 NCRNA_547 NCRNA_567 NCRNA_592 NCRNA_595 NCRNA_609 NCRNA_626 NCRNA_6675 NCRNA_668 NCRNA_6727 NCRNA_6728 NCRNA_6737 NCRNA_6761 NCRNA_679 NCRNA_6945 NCRNA_6960 NCRNA_7001 NCRNA_7040
NCRNA_7112 NCRNA_7113 NCRNA_7159 NCRNA_780 NCRNA_781 NCRNA_875 NCRNA_897 NCRNA_928 NCRNA_986 NCRNA_988 NCRNA_992 OMERI01G00190 OMERI01G00360 OMERI01G00370 OMERI01G00380 OMERI01G00560 OMERI01G00880 OMERI01G00940 OMERI01G01250 OMERI01G01330 OMERI01G01410 OMERI01G01420 OMERI01G01770 OMERI01G01990 OMERI01G02060
OMERI01G02180 OMERI01G02390 OMERI01G02420 OMERI01G02720 OMERI01G02860 OMERI01G02980 OMERI01G02990 OMERI01G03040 OMERI01G03250 OMERI01G03270 OMERI01G03310 OMERI01G03380 OMERI01G03510 OMERI01G03520 OMERI01G03760 OMERI01G04240 OMERI01G04750 OMERI01G04950 OMERI01G05140 OMERI01G05550 OMERI01G05980 OMERI01G06360 OMERI01G06920 OMERI01G06980 OMERI01G07100
OMERI01G07160 OMERI01G08320 OMERI01G08430 OMERI01G08470 OMERI01G08860 OMERI01G09000 OMERI01G09120 OMERI01G09180 OMERI01G09190 OMERI01G09330 OMERI01G09820 OMERI01G09930 OMERI01G10030 OMERI01G10040 OMERI01G10150 OMERI01G10300 OMERI01G10670 OMERI01G10800 OMERI01G11010 OMERI01G11400 OMERI01G11700 OMERI01G12020 OMERI01G12060 OMERI01G12460 OMERI01G12640
OMERI01G12710 OMERI01G12770 OMERI01G12900 OMERI01G13260 OMERI01G13700 OMERI01G15470 OMERI01G15510 OMERI01G15850 OMERI01G16510 OMERI01G16520 OMERI01G16740 OMERI01G16840 OMERI01G17220 OMERI01G17430 OMERI01G17860 OMERI01G18040 OMERI01G18070 OMERI01G18150 OMERI01G18390 OMERI01G18400 OMERI01G18600 OMERI01G18620 OMERI01G18690 OMERI01G18720 OMERI01G18790
OMERI01G18830 OMERI01G19340 OMERI01G19420 OMERI01G19430 OMERI01G19840 OMERI01G20000 OMERI01G20170 OMERI01G20260 OMERI01G20420 OMERI01G20630 OMERI01G21140 OMERI01G21630 OMERI01G21980 OMERI01G22050 OMERI01G22150 OMERI01G22440 OMERI01G22930 OMERI01G23170 OMERI01G23440 OMERI01G23450 OMERI01G24450 OMERI01G24540 OMERI01G25130 OMERI01G25160 OMERI01G25960
OMERI01G26040 OMERI01G26640 OMERI01G26650 OMERI01G26990 OMERI01G27000 OMERI01G27090 OMERI01G27470 OMERI01G27810 OMERI01G27920 OMERI01G28540 OMERI01G28800 OMERI01G28880 OMERI01G29650 OMERI01G29660 OMERI01G29690 OMERI01G30020 OMERI01G30400 OMERI01G30600 OMERI01G30610 OMERI01G31080 OMERI01G31090 OMERI01G31340 OMERI01G31380 OMERI01G31680 OMERI01G31820
OMERI01G31830 OMERI01G31860 OMERI01G32950 OMERI01G34040 OMERI01G34170 OMERI01G34190 OMERI01G34540 OMERI01G36090 OMERI01G36160 OMERI01G36400 OMERI01G36540 OMERI01G36880 OMERI01G36920 OMERI01G37110 OMERI01G37180 OMERI01G37350 OMERI01G37360 OMERI01G37540 OMERI01G37660 OMERI01G37890 OMERI01G38280 OMERI01G38420 OMERI01G38540 OMERI01G38600 OMERI01G38880
OMERI01G38980 OMERI01G39160 OMERI01G39410 OMERI01G39540 OMERI01G39990 OMERI01G40080 OMERI01G40100 OMERI01G41060 OMERI01G41300 OMERI01G41380 OMERI01G41390 OMERI01G41800 OMERI01G42390 OMERI01G42420 OMERI01G42440 OMERI02G00100 OMERI02G00210 OMERI02G00500 OMERI02G00640 OMERI02G00780 OMERI02G00970 OMERI02G01360 OMERI02G01450 OMERI02G01490 OMERI02G01830
OMERI02G01850 OMERI02G01890 OMERI02G01960 OMERI02G02030 OMERI02G02040 OMERI02G02280 OMERI02G02670 OMERI02G02850 OMERI02G03220 OMERI02G03400 OMERI02G03760 OMERI02G03770 OMERI02G04490 OMERI02G04680 OMERI02G04770 OMERI02G06650 OMERI02G06750 OMERI02G06800 OMERI02G07560 OMERI02G07570 OMERI02G07730 OMERI02G08320 OMERI02G08470 OMERI02G08520 OMERI02G08770
OMERI02G09160 OMERI02G09520 OMERI02G10020 OMERI02G10280 OMERI02G10470 OMERI02G10620 OMERI02G10850 OMERI02G10910 OMERI02G11080 OMERI02G11380 OMERI02G12340 OMERI02G12410 OMERI02G12530 OMERI02G12580 OMERI02G12900 OMERI02G12950 OMERI02G12960 OMERI02G13050 OMERI02G13090 OMERI02G13160 OMERI02G14100 OMERI02G14420 OMERI02G14640 OMERI02G14650 OMERI02G14950
OMERI02G15090 OMERI02G15560 OMERI02G16060 OMERI02G16180 OMERI02G16260 OMERI02G16480 OMERI02G17410 OMERI02G17420 OMERI02G17640 OMERI02G17660 OMERI02G17710 OMERI02G17730 OMERI02G18560 OMERI02G18610 OMERI02G18750 OMERI02G19130 OMERI02G19810 OMERI02G19970 OMERI02G20640 OMERI02G20740 OMERI02G21020 OMERI02G21180 OMERI02G21460 OMERI02G21560 OMERI02G22570
OMERI02G22670 OMERI02G23280 OMERI02G23360 OMERI02G23370 OMERI02G23420 OMERI02G24080 OMERI02G24360 OMERI02G24620 OMERI02G24630 OMERI02G24790 OMERI02G24830 OMERI02G25200 OMERI02G25580 OMERI02G25790 OMERI02G25890 OMERI02G26310 OMERI02G26400 OMERI02G26440 OMERI02G27000 OMERI02G27010 OMERI02G27110 OMERI02G27310 OMERI02G27320 OMERI02G27330 OMERI02G27480
OMERI02G27540 OMERI02G27560 OMERI02G27630 OMERI02G27640 OMERI02G27900 OMERI02G28480 OMERI02G28610 OMERI02G28790 OMERI02G28920 OMERI02G29110 OMERI02G29370 OMERI02G29590 OMERI02G29600 OMERI02G29620 OMERI02G29710 OMERI02G30030 OMERI02G30530 OMERI02G30690 OMERI02G30850 OMERI02G30880 OMERI02G31110 OMERI02G31430 OMERI02G31810 OMERI02G32180 OMERI02G32520
OMERI02G33000 OMERI02G33060 OMERI02G33320 OMERI02G33390 OMERI02G33480 OMERI02G33540 OMERI02G33660 OMERI02G33710 OMERI02G34420 OMERI02G34490 OMERI02G34500 OMERI02G34850 OMERI02G34890 OMERI02G35450 OMERI02G35630 OMERI02G36000 OMERI02G36140 OMERI02G36210 OMERI03G00390 OMERI03G00410 OMERI03G00760 OMERI03G00950 OMERI03G01410 OMERI03G01530 OMERI03G01590
OMERI03G01620 OMERI03G01820 OMERI03G02120 OMERI03G02470 OMERI03G02740 OMERI03G02990 OMERI03G03170 OMERI03G03440 OMERI03G04350 OMERI03G04430 OMERI03G04640 OMERI03G04710 OMERI03G04740 OMERI03G04760 OMERI03G05110 OMERI03G05140 OMERI03G06150 OMERI03G06740 OMERI03G06910 OMERI03G07030 OMERI03G07120 OMERI03G07260 OMERI03G07600 OMERI03G08500 OMERI03G08660
OMERI03G09470 OMERI03G09600 OMERI03G09800 OMERI03G10000 OMERI03G10220 OMERI03G10240 OMERI03G10290 OMERI03G10300 OMERI03G10410 OMERI03G10450 OMERI03G10550 OMERI03G11180 OMERI03G11700 OMERI03G11800 OMERI03G12000 OMERI03G12050 OMERI03G12610 OMERI03G12860 OMERI03G13010 OMERI03G13080 OMERI03G13100 OMERI03G13110 OMERI03G13140 OMERI03G13480 OMERI03G13510
OMERI03G13560 OMERI03G13690 OMERI03G13790 OMERI03G13930 OMERI03G13950 OMERI03G13970 OMERI03G13980 OMERI03G14150 OMERI03G14390 OMERI03G14420 OMERI03G14510 OMERI03G14620 OMERI03G15150 OMERI03G15290 OMERI03G15390 OMERI03G15710 OMERI03G15930 OMERI03G15960 OMERI03G16470 OMERI03G16880 OMERI03G17140 OMERI03G17390 OMERI03G17520 OMERI03G17710 OMERI03G18590
OMERI03G18660 OMERI03G18730 OMERI03G18740 OMERI03G18900 OMERI03G19130 OMERI03G19310 OMERI03G19410 OMERI03G19800 OMERI03G19860 OMERI03G19940 OMERI03G20080 OMERI03G20420 OMERI03G21710 OMERI03G21740 OMERI03G21750 OMERI03G21980 OMERI03G22090 OMERI03G22310 OMERI03G22330 OMERI03G22350 OMERI03G22810 OMERI03G22930 OMERI03G23230 OMERI03G23240 OMERI03G23620
OMERI03G23700 OMERI03G23730 OMERI03G23810 OMERI03G24110 OMERI03G24500 OMERI03G24750 OMERI03G25050 OMERI03G25130 OMERI03G25240 OMERI03G25510 OMERI03G25540 OMERI03G25720 OMERI03G25740 OMERI03G25850 OMERI03G26190 OMERI03G26650 OMERI03G27140 OMERI03G27630 OMERI03G28020 OMERI03G28460 OMERI03G28970 OMERI03G28980 OMERI03G29030 OMERI03G29170 OMERI03G29230
OMERI03G29240 OMERI03G29270 OMERI03G29330 OMERI03G29850 OMERI03G30080 OMERI03G30200 OMERI03G30560 OMERI03G30580 OMERI03G30590 OMERI03G30600 OMERI03G30750 OMERI03G30810 OMERI03G31040 OMERI03G31070 OMERI03G31230 OMERI03G31560 OMERI03G31720 OMERI03G31750 OMERI03G31760 OMERI03G31830 OMERI03G31890 OMERI03G32710 OMERI03G33270 OMERI03G33290 OMERI03G34120
OMERI03G34210 OMERI03G35130 OMERI03G35250 OMERI03G35310 OMERI03G35320 OMERI03G35570 OMERI03G35780 OMERI03G35800 OMERI03G36030 OMERI03G36230 OMERI03G36530 OMERI03G36550 OMERI03G36820 OMERI03G36870 OMERI03G36930 OMERI03G37000 OMERI03G37290 OMERI03G37380 OMERI03G37990 OMERI03G38010 OMERI03G38020 OMERI03G38030 OMERI04G00160 OMERI04G00270 OMERI04G00490
OMERI04G01220 OMERI04G01250 OMERI04G01920 OMERI04G02340 OMERI04G02350 OMERI04G03490 OMERI04G03710 OMERI04G04410 OMERI04G04420 OMERI04G04720 OMERI04G05010 OMERI04G05190 OMERI04G05380 OMERI04G06010 OMERI04G06020 OMERI04G06520 OMERI04G07010 OMERI04G07250 OMERI04G07800 OMERI04G07860 OMERI04G08490 OMERI04G08520 OMERI04G08680 OMERI04G09380 OMERI04G09500
OMERI04G09590 OMERI04G10120 OMERI04G10260 OMERI04G10360 OMERI04G10530 OMERI04G10540 OMERI04G10630 OMERI04G10710 OMERI04G10820 OMERI04G11050 OMERI04G11070 OMERI04G11730 OMERI04G11740 OMERI04G12280 OMERI04G12350 OMERI04G12440 OMERI04G12790 OMERI04G12920 OMERI04G13410 OMERI04G13580 OMERI04G13590 OMERI04G13700 OMERI04G13880 OMERI04G14020 OMERI04G14250
OMERI04G14330 OMERI04G15380 OMERI04G15530 OMERI04G15580 OMERI04G15740 OMERI04G15830 OMERI04G16140 OMERI04G16820 OMERI04G16840 OMERI04G16900 OMERI04G16910 OMERI04G17130 OMERI04G17140 OMERI04G17290 OMERI04G17510 OMERI04G17620 OMERI04G17660 OMERI04G17690 OMERI04G17860 OMERI04G18080 OMERI04G18200 OMERI04G18220 OMERI04G18300 OMERI04G18480 OMERI04G18720
OMERI04G18750 OMERI04G19220 OMERI04G19530 OMERI04G19590 OMERI04G19750 OMERI04G20170 OMERI04G21370 OMERI04G21830 OMERI04G22100 OMERI04G22230 OMERI04G22440 OMERI04G22570 OMERI04G23170 OMERI04G23650 OMERI04G23760 OMERI04G23950 OMERI04G24550 OMERI04G24880 OMERI04G25170 OMERI04G25220 OMERI04G25370 OMERI04G25550 OMERI04G25580 OMERI04G25820 OMERI05G00080
OMERI05G00500 OMERI05G00590 OMERI05G00810 OMERI05G00820 OMERI05G00890 OMERI05G01280 OMERI05G01670 OMERI05G01900 OMERI05G02100 OMERI05G02180 OMERI05G02330 OMERI05G02340 OMERI05G02510 OMERI05G02990 OMERI05G03260 OMERI05G03340 OMERI05G03480 OMERI05G03610 OMERI05G03900 OMERI05G04020 OMERI05G04260 OMERI05G04340 OMERI05G04450 OMERI05G05250 OMERI05G05260
OMERI05G05290 OMERI05G05320 OMERI05G05540 OMERI05G05860 OMERI05G06120 OMERI05G06340 OMERI05G06360 OMERI05G06780 OMERI05G06950 OMERI05G06970 OMERI05G07180 OMERI05G07610 OMERI05G07670 OMERI05G08130 OMERI05G08230 OMERI05G08690 OMERI05G09040 OMERI05G09050 OMERI05G09380 OMERI05G10260 OMERI05G10440 OMERI05G10890 OMERI05G11160 OMERI05G11170 OMERI05G11310
OMERI05G12090 OMERI05G12290 OMERI05G12540 OMERI05G12560 OMERI05G13400 OMERI05G13510 OMERI05G13710 OMERI05G13770 OMERI05G13920 OMERI05G14600 OMERI05G14730 OMERI05G14790 OMERI05G14840 OMERI05G15090 OMERI05G15230 OMERI05G15400 OMERI05G15450 OMERI05G15820 OMERI05G15960 OMERI05G16290 OMERI05G16320 OMERI05G16330 OMERI05G16400 OMERI05G16500 OMERI05G16770
OMERI05G16780 OMERI05G17000 OMERI05G17200 OMERI05G17230 OMERI05G17330 OMERI05G17410 OMERI05G17590 OMERI05G18190 OMERI05G18640 OMERI05G18740 OMERI05G19050 OMERI05G19060 OMERI05G19120 OMERI05G19190 OMERI05G19560 OMERI05G19820 OMERI05G20320 OMERI05G20340 OMERI05G20620 OMERI05G20730 OMERI05G20860 OMERI05G20880 OMERI05G21000 OMERI05G21040 OMERI05G21050
OMERI05G21060 OMERI05G21440 OMERI05G21530 OMERI05G21870 OMERI05G21930 OMERI05G22040 OMERI05G22060 OMERI05G22590 OMERI05G22650 OMERI05G22900 OMERI05G22960 OMERI05G23080 OMERI05G23210 OMERI05G23800 OMERI05G23880 OMERI06G00030 OMERI06G00150 OMERI06G00210 OMERI06G00220 OMERI06G00520 OMERI06G00930 OMERI06G00980 OMERI06G01250 OMERI06G01370 OMERI06G01460
OMERI06G01630 OMERI06G01800 OMERI06G01810 OMERI06G01900 OMERI06G01910 OMERI06G01940 OMERI06G01950 OMERI06G02190 OMERI06G02250 OMERI06G02270 OMERI06G02450 OMERI06G02580 OMERI06G02590 OMERI06G03060 OMERI06G03140 OMERI06G03950 OMERI06G04190 OMERI06G04260 OMERI06G04320 OMERI06G04330 OMERI06G04580 OMERI06G04600 OMERI06G05040 OMERI06G05050 OMERI06G05080
OMERI06G05250 OMERI06G05640 OMERI06G05940 OMERI06G06030 OMERI06G06690 OMERI06G06720 OMERI06G06810 OMERI06G07260 OMERI06G07310 OMERI06G07780 OMERI06G07840 OMERI06G08110 OMERI06G08430 OMERI06G08480 OMERI06G08670 OMERI06G08680 OMERI06G09440 OMERI06G09450 OMERI06G09620 OMERI06G09640 OMERI06G10310 OMERI06G10840 OMERI06G11310 OMERI06G11320 OMERI06G11510
OMERI06G11550 OMERI06G11620 OMERI06G11920 OMERI06G12230 OMERI06G12290 OMERI06G12510 OMERI06G12750 OMERI06G12780 OMERI06G12900 OMERI06G13290 OMERI06G13540 OMERI06G14260 OMERI06G14440 OMERI06G14480 OMERI06G14490 OMERI06G14640 OMERI06G14980 OMERI06G15490 OMERI06G15580 OMERI06G15800 OMERI06G15840 OMERI06G16180 OMERI06G16190 OMERI06G16250 OMERI06G16280
OMERI06G16330 OMERI06G16660 OMERI06G16840 OMERI06G16870 OMERI06G17730 OMERI06G17910 OMERI06G18150 OMERI06G18520 OMERI06G18600 OMERI06G18680 OMERI06G18690 OMERI06G18770 OMERI06G18880 OMERI06G18960 OMERI06G19070 OMERI06G19190 OMERI06G19650 OMERI06G19830 OMERI06G19850 OMERI06G20110 OMERI06G20210 OMERI06G20220 OMERI06G20370 OMERI06G20800 OMERI06G20950
OMERI06G21040 OMERI06G21230 OMERI06G21350 OMERI06G21470 OMERI06G21580 OMERI06G21870 OMERI06G22370 OMERI06G22990 OMERI06G23190 OMERI06G23660 OMERI06G24040 OMERI06G24760 OMERI06G25180 OMERI06G25450 OMERI06G25580 OMERI06G25900 OMERI06G25910 OMERI06G26550 OMERI06G26610 OMERI06G27490 OMERI06G27710 OMERI06G27720 OMERI06G27890 OMERI06G28030 OMERI06G28210
OMERI07G00110 OMERI07G00410 OMERI07G00570 OMERI07G01280 OMERI07G01430 OMERI07G01450 OMERI07G01500 OMERI07G01540 OMERI07G01740 OMERI07G01830 OMERI07G02120 OMERI07G02230 OMERI07G02420 OMERI07G02440 OMERI07G02730 OMERI07G02770 OMERI07G02960 OMERI07G03030 OMERI07G03670 OMERI07G03740 OMERI07G03980 OMERI07G04010 OMERI07G04060 OMERI07G04100 OMERI07G04110
OMERI07G04210 OMERI07G04220 OMERI07G04510 OMERI07G04660 OMERI07G04680 OMERI07G05300 OMERI07G06050 OMERI07G06370 OMERI07G06560 OMERI07G06620 OMERI07G06630 OMERI07G06800 OMERI07G06850 OMERI07G07560 OMERI07G07590 OMERI07G07780 OMERI07G08100 OMERI07G08160 OMERI07G08240 OMERI07G08370 OMERI07G08590 OMERI07G09040 OMERI07G09280 OMERI07G09300 OMERI07G09750
OMERI07G09880 OMERI07G10180 OMERI07G10350 OMERI07G10520 OMERI07G10660 OMERI07G10900 OMERI07G10960 OMERI07G11680 OMERI07G11730 OMERI07G11790 OMERI07G12130 OMERI07G12140 OMERI07G12230 OMERI07G12550 OMERI07G12620 OMERI07G12920 OMERI07G13410 OMERI07G14150 OMERI07G14510 OMERI07G14560 OMERI07G14640 OMERI07G14670 OMERI07G15340 OMERI07G15530 OMERI07G15540
OMERI07G15900 OMERI07G16040 OMERI07G16210 OMERI07G16220 OMERI07G16420 OMERI07G16440 OMERI07G16480 OMERI07G16500 OMERI07G16580 OMERI07G16850 OMERI07G16930 OMERI07G17110 OMERI07G17630 OMERI07G17860 OMERI07G17980 OMERI07G18060 OMERI07G18270 OMERI07G18560 OMERI07G18870 OMERI07G18880 OMERI07G18930 OMERI07G18980 OMERI07G19100 OMERI07G19110 OMERI07G19160
OMERI07G19410 OMERI07G19610 OMERI07G19790 OMERI07G19890 OMERI07G20400 OMERI07G20790 OMERI07G21260 OMERI07G21340 OMERI07G21580 OMERI07G22230 OMERI07G22640 OMERI07G22990 OMERI07G23190 OMERI07G23250 OMERI07G23280 OMERI07G23880 OMERI07G23920 OMERI08G00070 OMERI08G00140 OMERI08G00210 OMERI08G00290 OMERI08G00420 OMERI08G00430 OMERI08G01200 OMERI08G01530
OMERI08G01550 OMERI08G01660 OMERI08G01870 OMERI08G01890 OMERI08G02020 OMERI08G02030 OMERI08G02070 OMERI08G02360 OMERI08G02370 OMERI08G02420 OMERI08G02630 OMERI08G02760 OMERI08G02850 OMERI08G03070 OMERI08G03580 OMERI08G03740 OMERI08G03800 OMERI08G03930 OMERI08G04120 OMERI08G04180 OMERI08G04360 OMERI08G04770 OMERI08G04890 OMERI08G05190 OMERI08G05540
OMERI08G06010 OMERI08G06090 OMERI08G06440 OMERI08G06700 OMERI08G06830 OMERI08G06870 OMERI08G06920 OMERI08G06940 OMERI08G07020 OMERI08G07100 OMERI08G07600 OMERI08G07660 OMERI08G08320 OMERI08G08350 OMERI08G09070 OMERI08G09430 OMERI08G09580 OMERI08G09590 OMERI08G09740 OMERI08G09930 OMERI08G10130 OMERI08G10980 OMERI08G11300 OMERI08G11390 OMERI08G11400
OMERI08G11590 OMERI08G11850 OMERI08G12450 OMERI08G12490 OMERI08G12550 OMERI08G12580 OMERI08G12670 OMERI08G13300 OMERI08G13520 OMERI08G13640 OMERI08G14160 OMERI08G14210 OMERI08G14310 OMERI08G14770 OMERI08G14950 OMERI08G15160 OMERI08G15320 OMERI08G15560 OMERI08G15650 OMERI08G15680 OMERI08G15870 OMERI08G16000 OMERI08G17620 OMERI08G17960 OMERI08G18070
OMERI08G18150 OMERI08G18160 OMERI08G18740 OMERI09G00510 OMERI09G00990 OMERI09G01160 OMERI09G01330 OMERI09G01430 OMERI09G01440 OMERI09G01810 OMERI09G01830 OMERI09G02030 OMERI09G02220 OMERI09G02680 OMERI09G02710 OMERI09G02810 OMERI09G03090 OMERI09G03450 OMERI09G03550 OMERI09G04280 OMERI09G04570 OMERI09G04600 OMERI09G05520 OMERI09G05800 OMERI09G05940
OMERI09G06230 OMERI09G06680 OMERI09G07240 OMERI09G07270 OMERI09G07380 OMERI09G07400 OMERI09G07460 OMERI09G07510 OMERI09G07760 OMERI09G07930 OMERI09G07940 OMERI09G07990 OMERI09G08290 OMERI09G08360 OMERI09G08400 OMERI09G08660 OMERI09G09080 OMERI09G09710 OMERI09G09920 OMERI09G09930 OMERI09G09960 OMERI09G10190 OMERI09G10200 OMERI09G10250 OMERI09G10340
OMERI09G10390 OMERI09G10550 OMERI09G10840 OMERI09G10960 OMERI09G11040 OMERI09G11100 OMERI09G11120 OMERI09G11270 OMERI09G11420 OMERI09G11650 OMERI09G12050 OMERI09G13090 OMERI09G13100 OMERI09G13160 OMERI09G13440 OMERI09G13500 OMERI09G13520 OMERI09G13530 OMERI09G13920 OMERI09G14100 OMERI09G14180 OMERI09G14310 OMERI09G14710 OMERI10G00050 OMERI10G00320
OMERI10G00840 OMERI10G00870 OMERI10G00940 OMERI10G00950 OMERI10G01150 OMERI10G02230 OMERI10G02270 OMERI10G02960 OMERI10G02990 OMERI10G04470 OMERI10G04700 OMERI10G05370 OMERI10G05420 OMERI10G05690 OMERI10G05800 OMERI10G05900 OMERI10G05930 OMERI10G05980 OMERI10G06000 OMERI10G06040 OMERI10G06360 OMERI10G06440 OMERI10G06560 OMERI10G06830 OMERI10G07110
OMERI10G07170 OMERI10G07190 OMERI10G07450 OMERI10G07640 OMERI10G07650 OMERI10G07790 OMERI10G07860 OMERI10G08040 OMERI10G08180 OMERI10G08420 OMERI10G08710 OMERI10G09290 OMERI10G09530 OMERI10G09550 OMERI10G09820 OMERI10G09830 OMERI10G09850 OMERI10G11530 OMERI10G11890 OMERI10G12180 OMERI10G12330 OMERI10G12450 OMERI10G12530 OMERI10G12630 OMERI10G12680
OMERI10G13320 OMERI10G14070 OMERI10G14630 OMERI10G14810 OMERI10G14950 OMERI11G00350 OMERI11G00430 OMERI11G00840 OMERI11G01240 OMERI11G01250 OMERI11G01810 OMERI11G01880 OMERI11G01970 OMERI11G02360 OMERI11G02400 OMERI11G02650 OMERI11G02910 OMERI11G02930 OMERI11G02980 OMERI11G03020 OMERI11G03270 OMERI11G03370 OMERI11G03460 OMERI11G03650 OMERI11G03920
OMERI11G04540 OMERI11G04750 OMERI11G04890 OMERI11G05080 OMERI11G05290 OMERI11G06140 OMERI11G06400 OMERI11G06710 OMERI11G06820 OMERI11G06900 OMERI11G06950 OMERI11G06960 OMERI11G07170 OMERI11G07590 OMERI11G07930 OMERI11G08950 OMERI11G08990 OMERI11G09610 OMERI11G10200 OMERI11G10460 OMERI11G10500 OMERI11G10590 OMERI11G10700 OMERI11G11000 OMERI11G11080
OMERI11G11210 OMERI11G11270 OMERI11G11400 OMERI11G11440 OMERI11G11660 OMERI11G12450 OMERI11G12460 OMERI11G12520 OMERI11G12540 OMERI11G12630 OMERI11G12760 OMERI11G12880 OMERI11G13000 OMERI11G13850 OMERI11G14220 OMERI11G14240 OMERI11G14310 OMERI11G14490 OMERI11G14550 OMERI11G14680 OMERI11G14770 OMERI11G14830 OMERI11G14840 OMERI11G15700 OMERI11G15790
OMERI11G15810 OMERI11G16010 OMERI11G16070 OMERI11G16360 OMERI11G16530 OMERI11G16570 OMERI11G17060 OMERI11G17380 OMERI11G17390 OMERI11G17480 OMERI11G17510 OMERI11G18000 OMERI11G18260 OMERI11G18880 OMERI11G18890 OMERI12G00010 OMERI12G00020 OMERI12G00400 OMERI12G00950 OMERI12G00980 OMERI12G01760 OMERI12G01810 OMERI12G01920 OMERI12G02050 OMERI12G02780
OMERI12G02790 OMERI12G02840 OMERI12G02960 OMERI12G03100 OMERI12G03160 OMERI12G03170 OMERI12G03260 OMERI12G03600 OMERI12G04250 OMERI12G04540 OMERI12G04550 OMERI12G05300 OMERI12G05310 OMERI12G05360 OMERI12G05540 OMERI12G05800 OMERI12G06400 OMERI12G06990 OMERI12G07050 OMERI12G07770 OMERI12G08560 OMERI12G08620 OMERI12G08680 OMERI12G08700 OMERI12G08760
OMERI12G09190 OMERI12G09440 OMERI12G09580 OMERI12G09880 OMERI12G10090 OMERI12G10150 OMERI12G10160 OMERI12G10330 OMERI12G10680 OMERI12G10850 OMERI12G10860 OMERI12G10910 OMERI12G10920 OMERI12G10990 OMERI12G11010 OMERI12G11020 OMERI12G11050 OMERI12G11240 OMERI12G11520 OMERI12G11580 OMERI12G11610 OMERI12G11620 OMERI12G11650 OMERI12G11840 OMERI12G12180
OMERI12G12480 OMERI12G12560 OMERI12G13240 OMERI12G13290 OMERI12G13300 OMERI12G13360 OMERI12G13430 OMERI12G13900 OMERI12G13960 OMERI12G14330 OMERI12G14360 OMERI12G14660 OMERI12G14790 OMERI12G14820 OMERI12G15140 PFK PFP-ALPHA TRNA_138 TRNA_352 TRNA_353 TRNA_392 TRNA_482 TRNA_50 TRNA_539 TRNA_555

Regulon: OMERI02G09390 targets
